Butanoate metabolism - Azorhizobium caulinodans
KEGG pathway azc00650
Organism: Azorhizobium caulinodans (Prokaryotes > Bacteria > Alphaproteobacteria > Azorhizobium)
Genes are placed on KEGG's reference pathway by orthology. The organism may not use every step.
Class: Metabolism > Carbohydrate metabolism

## Ketone body biosynthesis, acetyl-CoA => acetoacetate/3-hydroxybutyrate/acetone (module M00088, partly present)
(1) Acetyl-CoA <=> Acetoacetyl-CoA. 2 Acetyl-CoA <=> CoA + Acetoacetyl-CoA (R00238, EC 2.3.1.9). Catalysed by acetyl-CoA C-acetyltransferase: AZC_0306, AZC_4535, AZC_2875, AZC_3903.
(2) Acetoacetyl-CoA + Acetyl-CoA => (S)-3-Hydroxy-3-methylglutaryl-CoA. Reaction R01978. No gene is listed for this step.
(3) (S)-3-Hydroxy-3-methylglutaryl-CoA => Acetoacetate + Acetyl-CoA. (S)-3-Hydroxy-3-methylglutaryl-CoA <=> Acetyl-CoA + Acetoacetate (R01360, EC 4.1.3.4). Catalysed by hydroxymethylglutaryl-CoA lyase: AZC_1996.
(4) Acetoacetate <=> (R)-3-Hydroxybutanoate. (R)-3-Hydroxybutanoate + NAD+ <=> Acetoacetate + NADH + H+ (R01361, EC 1.1.1.30). Catalysed by 3-hydroxybutyrate dehydrogenase: AZC_4577, AZC_3211, AZC_3898.
(5) From the product of step 3: Acetoacetate => Acetone. Acetoacetate <=> Acetone + CO2 (R01366, EC 4.1.1.4). Catalysed by acetoacetate decarboxylase: AZC_0288.

## GABA (gamma-Aminobutyrate) shunt (module M00027, partly present)
(1) L-Glutamate => 4-Aminobutanoate. Reaction R00261. No gene is listed for this step.
(2) 4-Aminobutanoate <=> Succinate semialdehyde. 4-Aminobutanoate + 2-Oxoglutarate <=> Succinate semialdehyde + L-Glutamate (R01648, EC 2.6.1.19). Catalysed by 4-aminobutyrate aminotransferase / (S)-3-amino-2-methylpropionate transaminase / 5-aminovalerate transaminase: AZC_1645, AZC_3990.
(3) Succinate semialdehyde => Succinate. Succinate semialdehyde + NAD+ + H2O <=> Succinate + NADH + H+ (R00713, EC 1.2.1.16). Catalysed by succinate-semialdehyde dehydrogenase / glutarate-semialdehyde dehydrogenase: AZC_3948, AZC_2035, AZC_0765, AZC_0321. Alternatively: Succinate semialdehyde + NADP+ + H2O <=> Succinate + NADPH + H+ (R00714, EC 1.2.1.16, 1.2.1.79). Catalysed by succinate-semialdehyde dehydrogenase / glutarate-semialdehyde dehydrogenase: AZC_3948, AZC_2035, AZC_0765, AZC_0321.

## Further reactions
- Acetoacetate => Acetoacetyl-CoA. ATP + Acetoacetate + CoA <=> AMP + Diphosphate + Acetoacetyl-CoA (R01357, EC 6.2.1.16). Catalysed by acetoacetyl-CoA synthetase: AZC_2243.
- Succinate <=> Fumarate. Quinone + Succinate <=> Hydroquinone + Fumarate (R02164, EC 1.3.5.1). Catalysed by succinate dehydrogenase flavoprotein subunit: AZC_3745; succinate dehydrogenase iron-sulfur subunit: AZC_3746; succinate dehydrogenase cytochrome b subunit: AZC_3743; succinate dehydrogenase membrane anchor subunit: AZC_3744.
- Pyruvate => (S)-2-Acetolactate. (S)-2-Acetolactate + CO2 <=> 2 Pyruvate (R00226, EC 2.2.1.6). Catalysed by acetolactate synthase I/II/III large subunit: AZC_2376, AZC_4176; acetolactate synthase I/III small subunit: AZC_2375.
- (R)-Acetoin <=> (R,R)-Butane-2,3-diol. (R,R)-Butane-2,3-diol + NAD+ <=> (R)-Acetoin + NADH + H+ (R02946, EC 1.1.1.4). Catalysed by meso-butanediol dehydrogenase / (S,S)-butanediol dehydrogenase / diacetyl reductase: AZC_1906.
- Diacetyl => (R)-Acetoin. (R)-Acetoin + NAD+ <=> Diacetyl + NADH + H+ (R02855, EC 1.1.1.303). Catalysed by meso-butanediol dehydrogenase / (S,S)-butanediol dehydrogenase / diacetyl reductase: AZC_1906.
- Diacetyl => (S)-Acetoin. Diacetyl + NADH + H+ <=> (S)-Acetoin + NAD+ (R09078, EC 1.1.1.304). Catalysed by meso-butanediol dehydrogenase / (S,S)-butanediol dehydrogenase / diacetyl reductase: AZC_1906.
- (S)-Acetoin <=> (S,S)-Butane-2,3-diol. (S,S)-Butane-2,3-diol + NAD+ <=> (S)-Acetoin + NADH + H+ (R03707, EC 1.1.1.76). Catalysed by meso-butanediol dehydrogenase / (S,S)-butanediol dehydrogenase / diacetyl reductase: AZC_1906.
- Crotonoyl-CoA <=> (S)-3-Hydroxybutanoyl-CoA. (S)-3-Hydroxybutanoyl-CoA <=> Crotonoyl-CoA + H2O (R03026, EC 4.2.1.17). Catalysed by enoyl-CoA hydratase: AZC_0802.
- (S)-3-Hydroxybutanoyl-CoA <=> Acetoacetyl-CoA. (S)-3-Hydroxybutanoyl-CoA + NAD+ <=> Acetoacetyl-CoA + NADH + H+ (R01975, EC 1.1.1.35). Catalysed by 3-hydroxyacyl-CoA dehydrogenase: AZC_2873, AZC_2973.
- (S)-3-Hydroxybutanoyl-CoA <=> Acetoacetyl-CoA. (S)-3-Hydroxybutanoyl-CoA + NADP+ <=> Acetoacetyl-CoA + NADPH + H+ (R01976, EC 1.1.1.157). Catalysed by 3-hydroxybutyryl-CoA dehydrogenase: AZC_3212, AZC_4664.
- (R)-3-Hydroxybutanoyl-CoA <=> Acetoacetyl-CoA. (R)-3-Hydroxybutanoyl-CoA + NADP+ <=> Acetoacetyl-CoA + NADPH + H+ (R01977, EC 1.1.1.36). Catalysed by acetoacetyl-CoA reductase: AZC_0305.
- (R)-3-Hydroxybutanoyl-CoA <=> Crotonoyl-CoA. (R)-3-Hydroxybutanoyl-CoA <=> Crotonoyl-CoA + H2O (R03027, EC 4.2.1.55). Catalysed by 3-hydroxybutyryl-CoA dehydratase: AZC_0033.
- (R)-3-Hydroxybutanoyl-CoA <=> Poly-beta-hydroxybutyrate. n (R)-3-Hydroxybutanoyl-CoA <=> Poly-beta-hydroxybutyrate + n CoA (R04254, EC 2.3.1.304). Catalysed by poly[(R)-3-hydroxyalkanoate] polymerase subunit PhaC: AZC_4082, phbC (AZC_1845).
- Poly-beta-hydroxybutyrate <=> (R)-3-((R)-3-Hydroxybutanoyloxy)butanoate. Poly-beta-hydroxybutyrate + H2O <=> Poly[(R)-3-hydroxybutanoate]x + (R)-3-((R)-3-Hydroxybutanoyloxy)butanoate (R05118, EC 3.1.1.75). Catalysed by poly(3-hydroxybutyrate) depolymerase: AZC_4691, AZC_0295.
- Maleic acid <=> Fumarate (R01087, EC 5.2.1.1). Catalysed by maleate isomerase: AZC_4372.
- Succinyl-CoA <=> Succinate. Succinyl-CoA + Acetate <=> Acetyl-CoA + Succinate (R10343, EC 2.8.3.18). Catalysed by succinyl-CoA:acetate CoA-transferase: AZC_3728.
- meso-2,3-Butanediol <=> (R)-Acetoin. meso-2,3-Butanediol + NAD+ <=> (R)-Acetoin + NADH + H+ (R10505, EC 1.1.1.-). Catalysed by meso-butanediol dehydrogenase / (S,S)-butanediol dehydrogenase / diacetyl reductase: AZC_1906.
